Organism: Nocardioides panzhihuensis. Proteins placed by automatic annotation (unreviewed entries).

Sub-pathway: sn-glycerol 3-phosphate from glycerol
Step 1 of 1: glycerol kinase (EC 2.7.1.30). Genes: glpK (BJ988_004791, A0A7Z0DRF7), glpK (BJ988_004794, A0A7Z0DRS9)
  glycerol + ATP = sn-glycerol 3-phosphate + ADP + H(+) [RHEA:21644]

Pathway: glycerol degradation via glycerol kinase pathway (polyol metabolism) in Nocardioides panzhihuensis.
